AMP biosynthesis via salvage pathway in Oncorhynchus tshawytscha

Class: Purine metabolism. Proteins placed by automatic annotation (unreviewed entries).

Sub-pathway: AMP from adenine
Step 1 of 1: adenine phosphoribosyltransferase (EC 2.4.2.7). Genes: APRT (A0A8C8HZY5)
  AMP + diphosphate = 5-phospho-alpha-D-ribose 1-diphosphate + adenine [RHEA:16609]

Sub-pathway: AMP from adenosine
Step 1 of 1: adenosine kinase (EC 2.7.1.20). Genes: ADK (A0A8C8C326), ENSOTSG00005004962.2 (A0A8C8CA55), LOC112252749 (A0A8C8K4Y3)
  adenosine + ATP = AMP + ADP + H(+) [RHEA:20824]
